Organism: Mus musculus (translated from human by orthology)
Evidence: text mining, prediction, high-throughput screens or automatic expansion of pathway diagrams; not curated as such by hand

Text-mined or predicted regulation:
Transcription factors without a cited paper, each regulates transcription of [this gene product]: Ctcf, E2f1, Foxa1, Foxp1, Hnf4a, Sox2, Spi1, Stat1, Tal1 [PAZAR, DoRothEA confidence D]; Ets1 [HOCOMOCO, PAZAR, DoRothEA confidence C]; Nr2c2 [HOCOMOCO, ReMap, DoRothEA confidence C]

Target: Asb8
Identifier: A0A0R4J1W1